# PCDHGB1
Organism: Sus scrofa

Receptors in cell-cell communication lists:
PCDHGB1: listed by ConnectomeDB2025; inferred from the human pair; PMID 25171406